# Citrate cycle (TCA cycle) - Streptomyces bingchenggensis
KEGG pathway sbh00020
Organism: Streptomyces bingchenggensis (Prokaryotes > Bacteria > Actinomycetota > Streptomyces)
Projected from a reference pathway through KEGG orthologs, so not all of it need apply to this organism.
Class: Metabolism > Carbohydrate metabolism

Citrate cycle (TCA cycle, Krebs cycle) (module M00009, complete in this genome)
1) Acetyl-CoA + Oxaloacetate <=> Citrate. Citrate + CoA <=> Acetyl-CoA + H2O + Oxaloacetate (R00351, EC 2.3.3.1). Catalysed by citrate synthase: SBI_04868, gltA (SBI_07003).
2) Citrate <=> Isocitrate. Citrate <=> cis-Aconitate + H2O (R01325, EC 4.2.1.3). Catalysed by aconitate hydratase: SBI_03189. Then: Isocitrate <=> cis-Aconitate + H2O (R01900, EC 4.2.1.3). Catalysed by aconitate hydratase: SBI_03189. Alternatively: Citrate <=> Isocitrate (R01324, EC 4.2.1.3). Catalysed by aconitate hydratase: SBI_03189.
3) Isocitrate => 2-Oxoglutarate. Isocitrate + NADP+ <=> Oxalosuccinate + NADPH + H+ (R01899, EC 1.1.1.42). Catalysed by isocitrate dehydrogenase: SBI_02491. Then: Oxalosuccinate <=> 2-Oxoglutarate + CO2 (R00268, EC 1.1.1.42). Catalysed by isocitrate dehydrogenase: SBI_02491. Alternatively: Isocitrate + NADP+ <=> 2-Oxoglutarate + CO2 + NADPH + H+ (R00267, EC 1.1.1.42). Catalysed by isocitrate dehydrogenase: SBI_02491.
4) 2-Oxoglutarate + Enzyme N6-(lipoyl)lysine => [Dihydrolipoyllysine-residue succinyltransferase] S-succinyldihydrolipoyllysine. 2-Oxoglutarate + Thiamin diphosphate <=> 3-Carboxy-1-hydroxypropyl-ThPP + CO2 (R00621, EC 1.2.4.2). Catalysed by multifunctional 2-oxoglutarate metabolism enzyme: kgd (SBI_03883). Then: 3-Carboxy-1-hydroxypropyl-ThPP + Enzyme N6-(lipoyl)lysine <=> [Dihydrolipoyllysine-residue succinyltransferase] S-succinyldihydrolipoyllysine + Thiamin diphosphate (R03316, EC 1.2.4.2). Catalysed by multifunctional 2-oxoglutarate metabolism enzyme: kgd. Alternatively: 2-Oxoglutarate + Enzyme N6-(lipoyl)lysine <=> [Dihydrolipoyllysine-residue succinyltransferase] S-succinyldihydrolipoyllysine + CO2 (R01700, EC 1.2.4.2). Catalysed by multifunctional 2-oxoglutarate metabolism enzyme: kgd.
5) [Dihydrolipoyllysine-residue succinyltransferase] S-succinyldihydrolipoyllysine <=> Succinyl-CoA + Enzyme N6-(dihydrolipoyl)lysine. Succinyl-CoA + Enzyme N6-(dihydrolipoyl)lysine <=> CoA + [Dihydrolipoyllysine-residue succinyltransferase] S-succinyldihydrolipoyllysine (R02570, EC 2.3.1.61). Catalysed by multifunctional 2-oxoglutarate metabolism enzyme: kgd.
6) Enzyme N6-(dihydrolipoyl)lysine <=> Enzyme N6-(lipoyl)lysine. Enzyme N6-(dihydrolipoyl)lysine + NAD+ <=> Enzyme N6-(lipoyl)lysine + NADH + H+ (R07618, EC 1.8.1.4). Catalysed by dihydrolipoyl dehydrogenase: lpdA2 (SBI_07790), lpdA3 (SBI_09038), lpdA1 (SBI_03053).
- Alternative to steps 4-5: 2-Oxoglutarate <=> Succinyl-CoA. 2 Reduced ferredoxin + Succinyl-CoA + CO2 + 2 H+ <=> 2 Oxidized ferredoxin + 2-Oxoglutarate + CoA (R01197, EC 1.2.7.11, 1.2.7.3). Catalysed by 2-oxoglutarate/2-oxoacid ferredoxin oxidoreductase subunit alpha: SBI_06127; 2-oxoglutarate/2-oxoacid ferredoxin oxidoreductase subunit beta: SBI_06126.
7) Succinyl-CoA <=> Succinate. ATP + Succinate + CoA <=> ADP + Orthophosphate + Succinyl-CoA (R00405, EC 6.2.1.5). Catalysed by succinyl-CoA synthetase alpha subunit: SBI_02712, sucD (SBI_04759); succinyl-CoA synthetase beta subunit: sucC (SBI_02713), sucC (SBI_04760).
8) Succinate <=> Fumarate. Quinone + Succinate <=> Hydroquinone + Fumarate (R02164, EC 1.3.5.1). Catalysed by succinate dehydrogenase flavoprotein subunit: sdhA (SBI_04139), sdhA (SBI_04710), sdhA (SBI_07039), SBI_00329; succinate dehydrogenase iron-sulfur subunit: SBI_04140, sdhB (SBI_04711), sdhB (SBI_07038); succinate dehydrogenase cytochrome b subunit: SBI_04708, SBI_07040; succinate dehydrogenase membrane anchor subunit: SBI_04709.
9) Fumarate <=> (S)-Malate. (S)-Malate <=> Fumarate + H2O (R01082, EC 4.2.1.2). Catalysed by fumarate hydratase, class I: SBI_04166; fumarate hydratase, class II: fumC (SBI_04170), fumC (SBI_00372).
10) (S)-Malate <=> Oxaloacetate. (S)-Malate + NAD+ <=> Oxaloacetate + NADH + H+ (R00342, EC 1.1.1.37). Catalysed by malate dehydrogenase: SBI_04749.

Pyruvate oxidation, pyruvate => acetyl-CoA (module M00307, complete in this genome)
1) Pyruvate + Thiamin diphosphate => 2-(alpha-Hydroxyethyl)thiamine diphosphate. Pyruvate + Thiamin diphosphate <=> 2-(alpha-Hydroxyethyl)thiamine diphosphate + CO2 (R00014, EC 1.2.4.1). Catalysed by pyruvate dehydrogenase E1 component: aceE (SBI_07474), aceE1 (SBI_07787).
2) 2-(alpha-Hydroxyethyl)thiamine diphosphate + Enzyme N6-(lipoyl)lysine <=> [Dihydrolipoyllysine-residue acetyltransferase] S-acetyldihydrolipoyllysine + Thiamin diphosphate (R03270, EC 1.2.4.1). Catalysed by pyruvate dehydrogenase E1 component: aceE, aceE1.
3) [Dihydrolipoyllysine-residue acetyltransferase] S-acetyldihydrolipoyllysine <=> Acetyl-CoA + Enzyme N6-(dihydrolipoyl)lysine. Acetyl-CoA + Enzyme N6-(dihydrolipoyl)lysine <=> CoA + [Dihydrolipoyllysine-residue acetyltransferase] S-acetyldihydrolipoyllysine (R02569, EC 2.3.1.12). Catalysed by pyruvate dehydrogenase E2 component (dihydrolipoyllysine-residue acetyltransferase): sucB (SBI_07789).
- Alternative to steps 1-3: Pyruvate => Acetyl-CoA. Pyruvate + CoA + NAD+ <=> Acetyl-CoA + CO2 + NADH + H+ (R00209, EC 1.2.1.104). Catalysed by pyruvate dehydrogenase E1 component: aceE, aceE1; dihydrolipoyl dehydrogenase: lpdA2, lpdA3, lpdA1; pyruvate dehydrogenase E2 component (dihydrolipoyllysine-residue acetyltransferase): sucB. Alternatively: 2 Reduced ferredoxin + Acetyl-CoA + CO2 + 2 H+ <=> 2 Oxidized ferredoxin + Pyruvate + CoA (R01196, EC 1.2.7.11). Catalysed by 2-oxoglutarate/2-oxoacid ferredoxin oxidoreductase subunit alpha: SBI_06127; 2-oxoglutarate/2-oxoacid ferredoxin oxidoreductase subunit beta: SBI_06126.
4) Enzyme N6-(dihydrolipoyl)lysine <=> Enzyme N6-(lipoyl)lysine. Reaction R07618 (lpdA2, lpdA3, lpdA1), as in step 6 of module M00009.

Further reactions
- Oxaloacetate => Phosphoenolpyruvate. GTP + Oxaloacetate <=> GDP + Phosphoenolpyruvate + CO2 (R00431, EC 4.1.1.32). Catalysed by phosphoenolpyruvate carboxykinase (GTP): SBI_04261.
- Oxaloacetate => Phosphoenolpyruvate. ITP + Oxaloacetate <=> IDP + Phosphoenolpyruvate + CO2 (R00726, EC 4.1.1.32). Catalysed by phosphoenolpyruvate carboxykinase (GTP): SBI_04261.
- Pyruvate => Oxaloacetate. ATP + Pyruvate + HCO3- <=> ADP + Orthophosphate + Oxaloacetate (R00344, EC 6.4.1.1). Catalysed by pyruvate carboxylase: SBI_00246.

Modules complete in this genome
- Citrate cycle, first carbon oxidation, oxaloacetate => 2-oxoglutarate (M00010)
- Citrate cycle, second carbon oxidation, 2-oxoglutarate => oxaloacetate (M00011)
- Gluconeogenesis, oxaloacetate => fructose-6P (M00003)
- Citrate cycle (TCA cycle, Krebs cycle) (M00009)
- Pyruvate oxidation, pyruvate => acetyl-CoA (M00307)
